# D-Amino acid metabolism - Gorilla gorilla gorilla (western lowland gorilla)
KEGG pathway ggo00470
Organism: Gorilla gorilla gorilla (western lowland gorilla) (Eukaryotes > Animals > Mammals > Primates)
The steps and any description are KEGG's general ones. This genome's genes are matched to them by orthology.
Class: Metabolism > Metabolism of other amino acids

## Reactions
cis-4-Hydroxy-D-proline => 1-Pyrroline-4-hydroxy-2-carboxylate. cis-4-Hydroxy-D-proline + Oxygen <=> 1-Pyrroline-4-hydroxy-2-carboxylate + Hydrogen peroxide (R04221, EC 1.4.3.3). Catalysed by D-amino-acid oxidase: DAO (101127462).
D-Ornithine => 5-Amino-2-oxopentanoic acid. D-Ornithine + H2O + Oxygen <=> 5-Amino-2-oxopentanoic acid + Ammonia + Hydrogen peroxide (R02457, EC 1.4.3.3). Catalysed by D-amino-acid oxidase: DAO.
D-Arginine => 5-Guanidino-2-oxopentanoate. D-Arginine + H2O + Oxygen <=> 5-Guanidino-2-oxopentanoate + Ammonia + Hydrogen peroxide (R02923, EC 1.4.3.3). Catalysed by D-amino-acid oxidase: DAO.
D-Aspartate => Oxaloacetate. D-Aspartate + H2O + Oxygen <=> Oxaloacetate + Ammonia + Hydrogen peroxide (R00359, EC 1.4.3.1). Catalysed by D-aspartate oxidase: DDO (101134349).
D-Glutamine => D-Glutamate. D-Glutamine + H2O <=> D-Glutamate + Ammonia (R01579, EC 3.5.1.2). Catalysed by glutaminase: GLS (101136341), GLS2 (101148975).
D-Glutamate => 5-Oxo-D-proline. D-Glutamate <=> 5-Oxo-D-proline + H2O (R01583, EC 4.2.1.48). Catalysed by D-glutamate cyclase: DGLUCY (101153207).
L-Serine <=> D-Serine (R00589, EC 5.1.1.18). Catalysed by serine racemase: SRR (101140746).
D-Proline => 1-Pyrroline-2-carboxylate. D-Proline + Oxygen <=> 1-Pyrroline-2-carboxylate + Hydrogen peroxide (R02894, EC 1.4.3.3). Catalysed by D-amino-acid oxidase: DAO.
